Organism: Setaria italica
Source: MapMan bin assignment (PLAZA 5.0)

Citrate shuttle (17):
Seita.2G190500, Seita.2G348200, Seita.3G074500, Seita.3G109300, Seita.3G332700, Seita.4G119800, Seita.5G027600, Seita.5G134300, Seita.5G145600, Seita.5G301800, Seita.5G314300, Seita.6G023200, Seita.6G143300, Seita.6G143400, Seita.7G189800, Seita.8G243500, Seita.9G222200

Acetyl-CoA generation (16):
Seita.5G251700, Seita.7G085500, Seita.3G391300, Seita.7G281700, Seita.9G156800, Seita.2G057100, Seita.9G143700, Seita.5G158800, Seita.7G268900, Seita.2G196300, Seita.1G177400, Seita.9G027100, Seita.6G156600, Seita.9G314300, Seita.2G201500, Seita.9G055900

Acetyl-CoA carboxylation (2):
Seita.9G271700, Seita.7G030200

Plastidial synthase (ptFAS) system (26):
Seita.1G166400, Seita.2G108900, Seita.2G159500, Seita.2G264600, Seita.2G290900, Seita.2G389400, Seita.2G416100, Seita.3G087000, Seita.3G229100, Seita.3G346000, Seita.4G031400, Seita.4G040200, Seita.4G226300, Seita.4G256200, Seita.6G021700, Seita.6G113700, Seita.6G240000, Seita.6G250000, Seita.6G255800, Seita.7G112600, Seita.7G259500, Seita.8G133500, Seita.9G004800, Seita.9G013500, Seita.9G371500,
Seita.9G420600

Mitochondrial synthase (mtFAS) system (12):
Seita.9G402500, Seita.6G091200, Seita.6G091100, Seita.2G084000, Seita.9G437400, Seita.1G048900, Seita.7G334200, Seita.3G263000, Seita.7G019900, Seita.8G001500, Seita.5G326700, Seita.9G176300

Endoplasmic reticulum-localized elongase (FAE) system (44):
Seita.4G116700, Seita.9G531000, Seita.2G184500, Seita.9G285300, Seita.9G383300, Seita.5G187700, Seita.8G168900, Seita.2G268300, Seita.9G383400, Seita.4G116200, Seita.2G154200, Seita.1G362000, Seita.1G042400, Seita.6G025600, Seita.7G233100, Seita.2G279100, Seita.5G103700, Seita.4G225400, Seita.7G142600, Seita.9G487500, Seita.7G091200, Seita.1G123100, Seita.9G263300, Seita.4G130500, Seita.7G142900,
Seita.9G225000, Seita.5G103800, Seita.7G143000, Seita.9G470700, Seita.1G308900, Seita.5G187600, Seita.4G130400, Seita.9G517700, Seita.1G220600, Seita.9G126700, Seita.4G131100, Seita.5G103500, Seita.8G114900, Seita.2G279200, Seita.3G137500, Seita.3G103400, Seita.4G116400, Seita.7G091500, Seita.3G142500

Desaturation (25):
Seita.4G145700, Seita.9G361600, Seita.6G039300, Seita.3G095800, Seita.1G296200, Seita.9G441500, Seita.2G267100, Seita.6G163000, Seita.9G303800, Seita.7G067400, Seita.5G429700, Seita.6G039600, Seita.5G467800, Seita.3G198900, Seita.5G357900, Seita.1G254000, Seita.3G067500, Seita.1G167200, Seita.9G286600, Seita.7G333300, Seita.8G002700, Seita.9G190600, Seita.9G088600, Seita.4G257000, Seita.5G402700

MapMan bin: Lipid metabolism > fatty acid biosynthesis
Identifier: 5.1
Parent bin: Lipid metabolism
Child terms with annotated genes: Lipid metabolism > fatty acid biosynthesis > citrate shuttle (17); Lipid metabolism > fatty acid biosynthesis > acetyl-CoA generation (16); Lipid metabolism > fatty acid biosynthesis > acetyl-CoA carboxylation (2); Lipid metabolism > fatty acid biosynthesis > plastidial fatty acid synthase (ptFAS) system (26); Lipid metabolism > fatty acid biosynthesis > mitochondrial fatty acid synthase (mtFAS) system (12); Lipid metabolism > fatty acid biosynthesis > endoplasmic reticulum-localized fatty acid elongase (FAE) system (44); Lipid metabolism > fatty acid biosynthesis > fatty acid desaturation (25)
